Cellular respiration > oxidative phosphorylation > cytochrome c oxidase complex > core components > component COX6b
Cucumis sativus L., MapMan bin assignment (PLAZA 5.0)

Identifier: 2.4.5.1.7
Parent bin: Cellular respiration > oxidative phosphorylation > cytochrome c oxidase complex > core components

Genes assigned to this bin (2):
- CsaV3_2G007830
- CsaV3_2G029850
